Lipid metabolism > phytosterols > phytosterol conjugation
Arabidopsis thaliana, MapMan bin assignment (Mercator4 X4, Ensembl Plants 39)

Identifier: 5.5.2
Parent bin: Lipid metabolism > phytosterols
Child terms with annotated genes: Lipid metabolism > phytosterols > phytosterol conjugation > methylsterol monooxygenase (3); Lipid metabolism > phytosterols > phytosterol conjugation > 3-beta hydroxysteroid dehydrogenase (3); Lipid metabolism > phytosterols > phytosterol conjugation > phytosterol esterification (12); Lipid metabolism > phytosterols > phytosterol conjugation > phytosterol glycosylation (2)

Lipid metabolism > phytosterols > phytosterol conjugation > methylsterol monooxygenase (3):
- AT4G22755 (methylsterol monooxygenase 1-3)
- SMO2-1 (sterol 4-alpha-methyl-oxidase 2-1)
- SMO2-2 (sterol 4-alpha-methyl-oxidase 2-2)

Lipid metabolism > phytosterols > phytosterol conjugation > 3-beta hydroxysteroid dehydrogenase (3):
3BETAHSD/D1, 3BETAHSD/D2, AT2G43420

Lipid metabolism > phytosterols > phytosterol conjugation > phytosterol esterification (12):
- AT1G34490 (MBOAT (membrane bound O-acyl transferase) family protein)
- AT1G34520 (MBOAT (membrane bound O-acyl transferase) family protein)
- AT5G55350 (MBOAT (membrane bound O-acyl transferase) family protein)
- AT5G51420 (long-chain-alcohol O-fatty-acyltransferase family protein / wax synthase family protein)
- AT5G55320 (MBOAT (membrane bound O-acyl transferase) family protein)
- AT5G55370 (MBOAT (membrane bound O-acyl transferase) family protein)
- AT1G34500 (MBOAT (membrane bound O-acyl transferase) family protein)
- ASAT1 (acyl-CoA sterol acyl transferase 1)
- AT5G55330 (MBOAT (membrane bound O-acyl transferase) family protein)
- AT5G55340 (MBOAT (membrane bound O-acyl transferase) family protein)
- AT5G55380 (MBOAT (membrane bound O-acyl transferase) family protein)
- AT5G55360 (MBOAT (membrane bound O-acyl transferase) family protein)

Lipid metabolism > phytosterols > phytosterol conjugation > phytosterol glycosylation (2):
- SGT (UDP-Glycosyltransferase superfamily protein)
- UGT80B1 (UDP-Glycosyltransferase superfamily protein)
